Pathway: Phenylalanine, tyrosine and tryptophan biosynthesis - Chlamydia trachomatis A2497
KEGG pathway cty00400
Organism: Chlamydia trachomatis A2497 (Prokaryotes > Bacteria > Chlamydiota > Chlamydia)
The steps and any description are KEGG's general ones. This genome's genes are matched to them by orthology.
Class: Metabolism > Amino acid metabolism

Shikimate pathway, phosphoenolpyruvate + erythrose-4P => chorismate (module M00022, complete in this genome)
Step 1: Phosphoenolpyruvate + D-Erythrose 4-phosphate => 2-Dehydro-3-deoxy-D-arabino-heptonate 7-phosphate. Phosphoenolpyruvate + D-Erythrose 4-phosphate + H2O <=> 2-Dehydro-3-deoxy-D-arabino-heptonate 7-phosphate + Orthophosphate (R01826, EC 2.5.1.54). Catalysed by 3-deoxy-7-phosphoheptulonate synthase: aroG (CTR_3801).
Step 2: 2-Dehydro-3-deoxy-D-arabino-heptonate 7-phosphate => 3-Dehydroquinate. 2-Dehydro-3-deoxy-D-arabino-heptonate 7-phosphate <=> 3-Dehydroquinate + Orthophosphate (R03083, EC 4.2.3.4). Catalysed by 3-dehydroquinate synthase: aroB (CTR_3671).
Step 3: 3-Dehydroquinate <=> 3-Dehydroshikimate. 3-Dehydroquinate <=> 3-Dehydroshikimate + H2O (R03084, EC 4.2.1.10). Catalysed by 3-dehydroquinate dehydratase / shikimate dehydrogenase: aroE (CTR_3681).
Step 4: 3-Dehydroshikimate <=> Shikimate. Shikimate + NADP+ <=> 3-Dehydroshikimate + NADPH + H+ (R02413, EC 1.1.1.25). Catalysed by 3-dehydroquinate dehydratase / shikimate dehydrogenase: aroE.
Step 5: Shikimate => Shikimate 3-phosphate. ATP + Shikimate <=> ADP + Shikimate 3-phosphate (R02412, EC 2.7.1.71). Catalysed by shikimate kinase: aroL (CTR_3651).
Step 6: Shikimate 3-phosphate <=> 5-O-(1-Carboxyvinyl)-3-phosphoshikimate. Phosphoenolpyruvate + Shikimate 3-phosphate <=> Orthophosphate + 5-O-(1-Carboxyvinyl)-3-phosphoshikimate (R03460, EC 2.5.1.19). Catalysed by 3-phosphoshikimate 1-carboxyvinyltransferase: aroA (CTR_3641).
Step 7: 5-O-(1-Carboxyvinyl)-3-phosphoshikimate => Chorismate. 5-O-(1-Carboxyvinyl)-3-phosphoshikimate <=> Chorismate + Orthophosphate (R01714, EC 4.2.3.5). Catalysed by chorismate synthase: aroC (CTR_3661).

Further reactions
* Indoleglycerol phosphate <=> L-Tryptophan. L-Serine + Indoleglycerol phosphate <=> L-Tryptophan + D-Glyceraldehyde 3-phosphate + H2O (R02722, EC 4.2.1.20). Catalysed by tryptophan synthase beta chain: trpB (CTR_1641).
* Phenylpyruvate <=> L-Phenylalanine. L-Phenylalanine + 2-Oxoglutarate <=> Phenylpyruvate + L-Glutamate (R00694, EC 2.6.1.1). Catalysed by aspartate aminotransferase: aspC (CTR_6411).
* 3-(4-Hydroxyphenyl)pyruvate <=> L-Tyrosine. L-Tyrosine + 2-Oxoglutarate <=> 3-(4-Hydroxyphenyl)pyruvate + L-Glutamate (R00734, EC 2.6.1.1). Catalysed by aspartate aminotransferase: aspC.
* Indoleglycerol phosphate <=> Indole. Indoleglycerol phosphate <=> Indole + D-Glyceraldehyde 3-phosphate (R02340, EC 4.2.1.20). Catalysed by tryptophan synthase beta chain: trpB.
* Indole => L-Tryptophan. L-Serine + Indole <=> L-Tryptophan + H2O (R00674, EC 4.2.1.20). Catalysed by tryptophan synthase beta chain: trpB.

Modules complete in this genome
* Shikimate pathway, phosphoenolpyruvate + erythrose-4P => chorismate (M00022)
